One subsystem of AGORA2 Prevotella buccalis DNF00985, a genome-scale metabolic model of Prevotella buccalis DNF00985, version 2.01: 93 reactions and 101 genes.
Reactions are grouped by the subsystem they have in other AGORA2 strains.

- ATP + Water → ADP + proton + hydrogenphosphate in the cytoplasm. Demand for ATP, Cytosolic, no gene assigned. MetaNetX MNXR892.
- → DNA replication in the cytoplasm. DNA replication, encoded by HMPREF2140_RS06090 and (HMPREF2140_RS04825 or HMPREF2140_RS04060 or HMPREF2140_RS06655) and HMPREF2140_RS03395 and unknown genes and HMPREF2140_RS04510 and unknown gene and HMPREF2140_RS00870 and HMPREF2140_RS00300 and HMPREF2140_RS03185 and HMPREF2140_RS04705 and unknown genes and HMPREF2140_RS01990 and HMPREF2140_RS07695 and (HMPREF2140_RS07170 or HMPREF2140_RS05355) and unknown gene and HMPREF2140_RS08845 and unknown gene and HMPREF2140_RS01540 and HMPREF2140_RS08275 and HMPREF2140_RS03745 and HMPREF2140_RS02840.
- → Protein biosynthesis in the cytoplasm. Protein biosynthesis, encoded by HMPREF2140_RS11370 and HMPREF2140_RS00170 and HMPREF2140_RS06410 and HMPREF2140_RS07070 and HMPREF2140_RS06910 and HMPREF2140_RS06980 and HMPREF2140_RS07630 and HMPREF2140_RS06890 and HMPREF2140_RS11555 and HMPREF2140_RS06915 and HMPREF2140_RS03370 and HMPREF2140_RS06925 and HMPREF2140_RS04655 and HMPREF2140_RS06885 and unknown gene and HMPREF2140_RS05875 and HMPREF2140_RS07000 and HMPREF2140_RS05990 and HMPREF2140_RS11485 and HMPREF2140_RS06975 and HMPREF2140_RS06900 and HMPREF2140_RS07830 and HMPREF2140_RS06940 and HMPREF2140_RS10035 and HMPREF2140_RS06935 and HMPREF2140_RS07065 and HMPREF2140_RS04650 and HMPREF2140_RS06855 and HMPREF2140_RS06920 and HMPREF2140_RS06865 and HMPREF2140_RS06860 and HMPREF2140_RS02025 and HMPREF2140_RS07060 and HMPREF2140_RS08200 and (HMPREF2140_RS01015 or HMPREF2140_RS08600) and HMPREF2140_RS06845 and HMPREF2140_RS06950 and HMPREF2140_RS02895 and HMPREF2140_RS02925 and HMPREF2140_RS11070 and HMPREF2140_RS06955 and HMPREF2140_RS05880 and HMPREF2140_RS00420 and HMPREF2140_RS11065 and HMPREF2140_RS10025 and HMPREF2140_RS01985 and HMPREF2140_RS10030 and HMPREF2140_RS03135 and HMPREF2140_RS11475 and HMPREF2140_RS01080 and HMPREF2140_RS00035 and HMPREF2140_RS09620 and HMPREF2140_RS06970 and HMPREF2140_RS07325 and HMPREF2140_RS06945 and HMPREF2140_RS03080 and HMPREF2140_RS06995 and HMPREF2140_RS06985 and unknown genes and HMPREF2140_RS06080 and HMPREF2140_RS06895 and HMPREF2140_RS01385 and HMPREF2140_RS03450 and HMPREF2140_RS09835 and HMPREF2140_RS05160 and HMPREF2140_RS05885 and HMPREF2140_RS06960 and unknown genes and HMPREF2140_RS06930 and unknown gene and HMPREF2140_RS05265 and HMPREF2140_RS03070 and HMPREF2140_RS06905 and HMPREF2140_RS10090 and HMPREF2140_RS06965.
- → RNA transcription in the cytoplasm. RNA transcription, encoded by HMPREF2140_RS09400 and unknown genes and HMPREF2140_RS03200 and HMPREF2140_RS09790 and HMPREF2140_RS03360 and HMPREF2140_RS10015 and (HMPREF2140_RS01155 or HMPREF2140_RS04400) and HMPREF2140_RS10020 and unknown genes and HMPREF2140_RS03000 and HMPREF2140_RS06850.
Boundary reactions, cytoplasm, leaves the system: 5-deoxyribose.
Boundary reactions, cytoplasm, both ways: 4,5-dihydroxy-2,3-pentanedione; Produced biomass.
Boundary reactions, extracellular, both ways: meso-2,6-Diaminoheptanedioate; 2-Oxobutanoate; 4-hydroxybenzoate; Acetate; N-acetyl-D-mannosamine; Adenosine; Adenosylcobalamin; L-alanine; D-Arabinose; L-arginine; calcium(2+); Cob(I)alamin; Cob(II)alamin; Cadmium; cellobiose; Choline; Chloride; Carbon dioxide; Co2+; chromate; Cu2+; Cytidine; 2-deoxyadenosine; Deoxycytidine; Deoxyguanosine; Deoxyinosine; Deoxyuridine; Fe2+; Fe3+; Folate; Fumarate; D-Galacturonate; D-glucose; D-glucuronate; Glycerol; Guanosine; Oxidized glutathione; proton; Water; Hg2+; L-histidine; Hypoxanthine; L-isoleucine; Inosine; potassium; Lactose; L-leucine; L-lysine; D-Mannose; mannotriose (beta-1,4); L-methionine; magnesium; Mn2+; Menaquinone 8; Sodium; Ammonium; O2; octadecanoate (n-C18:0); Lead; Protoheme; hydrogenphosphate; (R)-Pantothenate; Diphosphate; L-proline; Putrescine; Raffinose; Riboflavin; L-serine; Siroheme; sulfate; Spermidine; Stachyose; Succinate; Sucrose; Thiamin; L-threonine; Thymidine; L-tryptophan; tetradecanoate (n-C14:0); uracil; Urea; Uridine; L-valine; Xanthine; aldehydo-D-xylose; Zinc.

Subsystem: Exchange/demand reaction